Organism: Ophiocordyceps camponoti-rufipedis. Proteins placed by automatic annotation (unreviewed entries).

Sub-pathway: lanosterol from farnesyl diphosphate
Step 1 of 3: squalene synthase (EC 2.5.1.21). Genes: CDD80_4676 (A0A2C5YXH5)
  2 (2E,6E)-farnesyl diphosphate + NADH + H(+) = squalene + 2 diphosphate + NAD(+) [RHEA:32299]
  2 (2E,6E)-farnesyl diphosphate + NADPH + H(+) = squalene + 2 diphosphate + NADP(+) [RHEA:32295]
Step 2 of 3: squalene monooxygenase (EC 1.14.14.17). Genes: CDD80_6538 (A0A2C5ZF49)
  squalene + reduced [NADPH--hemoprotein reductase] + O2 = (S)-2,3-epoxysqualene + oxidized [NADPH--hemoprotein reductase] + H2O + H(+) [RHEA:25282]

Pathway: lanosterol biosynthesis (terpene metabolism) in Ophiocordyceps camponoti-rufipedis.
